Glycolysis / Gluconeogenesis in Helicobacter pametensis ATCC 51478
Subsystem of EMBL GEMs Helicobacter pametensis ATCC 51478, a genome-scale metabolic model of Helicobacter pametensis ATCC 51478. It holds 11 reactions and 11 genes.
The model file names no subsystems; reactions are grouped by the subsystem or pathway that their identifiers have in BiGG, VMH, KEGG or MetaCyc, so a group may be only a fragment of its pathway.

- Ethanol + Nicotinamide adenine dinucleotide phosphate <=> Acetaldehyde + H+ + Nicotinamide adenine dinucleotide phosphate - reduced in the cytosol. Alcohol dehydrogenase (ethanol, NADP) (EC 1.1.1.1, 1.1.1.184, 1.1.1.2), encoded by WP_027326810.1.
- D-Glycerate 2-phosphate <=> H2O + Phosphoenolpyruvate in the cytosol. Enolase (EC 4.2.1.11), encoded by WP_027326705.1.
- D-Fructose 1,6-bisphosphate <=> Dihydroxyacetone phosphate + Glyceraldehyde 3-phosphate in the cytosol. Fructose-bisphosphate aldolase (EC 4.1.2.13), encoded by WP_027327528.1.
- Dihydroxyacetone phosphate <=> Glyceraldehyde 3-phosphate in the cytosol. Triose-phosphate isomerase (EC 5.3.1.1), encoded by WP_027327026.1.
- Glyceraldehyde 3-phosphate + Nicotinamide adenine dinucleotide + Phosphate <=> 3-Phospho-D-glyceroyl phosphate + H+ + Nicotinamide adenine dinucleotide - reduced in the cytosol. Glyceraldehyde-3-phosphate dehydrogenase (EC 1.2.1.59), encoded by WP_027327419.1 or WP_027327747.1.
- 3-Phospho-D-glycerate + ATP <=> 3-Phospho-D-glyceroyl phosphate + ADP in the cytosol. Phosphoglycerate kinase (EC 2.7.2.3), encoded by WP_027327418.1.
- D-Fructose 1,6-bisphosphate + H2O => D-Fructose 6-phosphate + Phosphate in the cytosol. Fructose-bisphosphatase (EC 3.1.3.11), encoded by WP_027326855.1.
- D-Glucose 6-phosphate <=> D-Fructose 6-phosphate in the cytosol. Glucose-6-phosphate isomerase (EC 5.3.1.9), encoded by WP_051420620.1.
- L-Lactate + Nicotinamide adenine dinucleotide <=> H+ + Nicotinamide adenine dinucleotide - reduced + Pyruvate in the cytosol. L-lactate dehydrogenase (EC 1.1.1.27), no gene assigned.
- ATP + H2O + Pyruvate => AMP + 2 H+ + Phosphoenolpyruvate + Phosphate in the cytosol. Phosphoenolpyruvate synthase (EC 2.7.9.2), encoded by WP_027327358.1.
- D-Glycerate 2-phosphate <=> 3-Phospho-D-glycerate in the cytosol. Phosphoglycerate mutase (EC 5.4.2.12), encoded by WP_027326639.1.